Organism: Rhodospira trueperi. Proteins placed by automatic annotation (unreviewed entries).

Other members. Genes: SAMN05421720_102247 (A0A1G6Z4S5)

Pathway: UDP-alpha-D-xylose biosynthesis (nucleotide-sugar biosynthesis) in Rhodospira trueperi.
